Linoleic acid metabolism in Ralstonia solanacearum PSI07
Subsystem of Path2Models BMID000000141629, a genome-scale metabolic model of Ralstonia solanacearum PSI07. It holds 1 reaction and 4 genes.
The model assigns no subsystems; reactions are grouped by the KEGG pathway of their KEGG reaction, so a group may be only a fragment of its pathway. Arrows are two-way because the pipeline did not curate directions.

1. Linoleoyl-CoA,hydrogen-donor:oxygen oxidoreductase, EC 1.14.19.-, 1.14.19.3
   2 H2O + gamma-linolenate + an oxidized electron acceptor <=> AH2 + linoleate + dioxygen  (intracellular)
   Genes: MetaCyc_GJJ9_4423_MONOMER or MetaCyc_GJJ9_1027_MONOMER or MetaCyc_GJJ9_1414_MONOMER or MetaCyc_GJJ9_2153_MONOMER